One subsystem of AGORA2 Bacteroides rodentium JCM 16496, a genome-scale metabolic model of Bacteroides rodentium JCM 16496, version 2.01: 30 reactions and 17 genes.

- D-Arabinose 5-phosphate + Water + Phosphoenolpyruvate <-> 3-Deoxy-D-manno-octulosonate 8-phosphate + hydrogenphosphate in the cytosol. 3-deoxy-D-manno-octulosonic-acid 8-phosphate synthease, reversible (EC 2.5.1.55), encoded by Bacteroides_rodentium_JCM_16496__.RAST.CDS.3374 or Bacteroides_rodentium_JCM_16496__.RAST.CDS.3375. MetaNetX MNXR3176.
- Water + 3-Deoxy-D-manno-octulosonate 8-phosphate -> 3-Deoxy-D-manno-2-octulosonate + hydrogenphosphate in the cytosol. 3-deoxy-manno-octulosonate-8-phosphatase (EC 3.1.3.45), encoded by Bacteroides_rodentium_JCM_16496__.RAST.CDS.3911. MetaNetX MNXR3175.
- CTP + 3-Deoxy-D-manno-2-octulosonate -> CMP-3-deoxy-D-manno-octulosonate + Diphosphate in the cytosol. 3-deoxy-manno-octulosonate cytidylyltransferase (EC 2.7.7.38), encoded by Bacteroides_rodentium_JCM_16496__.RAST.CDS.2930. MetaNetX MNXR69298.
- CMP-3-deoxy-D-manno-octulosonate + KDO-lipid IV(A) <-> CMP + proton + KDO(2)-lipid IV(A) in the cytosol. 3-deoxy-D-manno-octulosonic acid transferase (EC 2.4.99.13), encoded by Bacteroides_rodentium_JCM_16496__.RAST.CDS.1483 or Bacteroides_rodentium_JCM_16496__.RAST.CDS.1482. MetaNetX MNXR3620.
- Dodecanoyl-ACP (n-C12:0ACP) + KDO(2)-lipid IV(A) -> acyl carrier protein + KDO(2)-lipid IV(A) with laurate in the cytosol. Endotoxin Synthesis (lauroyl transferase) (EC 2.3.1.-), encoded by Bacteroides_rodentium_JCM_16496__.RAST.CDS.4230. MetaNetX MNXR37169.
- KDO(2)-lipid IV(A) with laurate + Myristoyl-ACP (n-C14:0ACP) -> acyl carrier protein + KDO(2)-lipid (A) in the cytosol. Endotoxin Synthesis (myristoyl transferase) (EC 2.3.1.-), no gene assigned. MetaNetX MNXR26675.
- ADP-L-glycero-D-manno-heptose + KDO(2)-lipid (A) -> ADP + proton + heptosyl-kdo2-lipidA in the cytosol. heptosyltransferase I (LPS core synthesis) (EC 2.4.1.-), no gene assigned. MetaNetX MNXR2941.
- ADP-L-glycero-D-manno-heptose + heptosyl-kdo2-lipidA -> ADP + proton + heptosyl-heptosyl-kdo2-lipidA in the cytosol. heptosyltransferase II (LPS core synthesis) (EC 2.4.1.-), no gene assigned. MetaNetX MNXR2942.
- ATP + heptosyl-heptosyl-kdo2-lipidA -> ADP + proton + phospho-heptosyl-heptosyl-kdo2-lipidA in the cytosol. LPS heptose kinase I (LPS core synthesis) (EC 2.7.1.166), no gene assigned. MetaNetX MNXR69227.
- ADP-L-glycero-D-manno-heptose + phospho-heptosyl-heptosyl-kdo2-lipidA -> ADP + proton + heptosyl-phospho-heptosyl-heptosyl-kdo2-lipidA in the cytosol. heptosyltransferase III (LPS core synthesis) (EC 2.4.1.-), no gene assigned. MetaNetX MNXR83108.
- ATP + heptosyl-phospho-heptosyl-heptosyl-kdo2-lipidA -> ADP + proton + phospho-heptosyl-phospho-heptosyl-heptosyl-kdo2-lipidA in the cytosol. LPS heptose kinase II (LPS core synthesis) (EC 2.7.1.167), no gene assigned. MetaNetX MNXR69228.
- CMP-3-deoxy-D-manno-octulosonate + phospho-heptosyl-phospho-heptosyl-heptosyl-kdo2-lipidA -> CMP + proton + kdo-phospho-heptosyl-phospho-heptosyl-heptosyl-kdo2-lipidA in the cytosol. 3-deoxy-D-manno-octulosonic acid transferase III (LPS core biosynthesis) (EC 2.4.99.12), no gene assigned. MetaNetX MNXR69478.
- dTDP-L-rhamnose + kdo-phospho-heptosyl-phospho-heptosyl-heptosyl-kdo2-lipidA -> dTDP + proton + inner core oligosaccharide lipid A (E coli) in the cytosol. rhamnosyltransferase I (LPS core biosynthesis) (EC 2.4.1.-), no gene assigned. MetaNetX MNXR94267.
- inner core oligosaccharide lipid A (E coli) + UDPglucose -> glucosyl-inner core oligosaccharide lipid A + proton + UDP in the cytosol. glucosyltransferase I (LPS core synthesis) (EC 2.4.1.-), no gene assigned. MetaNetX MNXR94192.
- glucosyl-inner core oligosaccharide lipid A + UDPglucose -> galactosyl-glucosyl-inner core oligosaccharide lipid A + proton + UDP in the cytosol. galactosyltransferase I (LPS core synthesis) (EC 2.4.1.-), no gene assigned. MetaNetX MNXR69104.
- galactosyl-glucosyl-inner core oligosaccharide lipid A + UDPglucose -> glucosyl-galactosyl-glucosyl-inner core oligosaccharide lipid A + proton + UDP in the cytosol. glucosyltransferase II (LPS core synthesis) (EC 2.4.1.-), no gene assigned. MetaNetX MNXR69158.
- glucosyl-galactosyl-glucosyl-inner core oligosaccharide lipid A + UDPglucose -> glucosyl-glucosyl-galactosyl-glucosyl-inner core oligosaccharide lipid A + proton + UDP in the cytosol. glucosyltransferase III (LPS core synthesis) (EC 2.4.1.-), no gene assigned. MetaNetX MNXR69159.
- ADP-L-glycero-D-manno-heptose + glucosyl-glucosyl-galactosyl-glucosyl-inner core oligosaccharide lipid A -> ADP + core oligosaccharide lipid A + proton in the cytosol. heptosyltransferase IV (LPS core synthesis) (EC 2.4.1.56), no gene assigned. MetaNetX MNXR83109.
- CMP-3-deoxy-D-manno-octulosonate + 2,3,23-Tetrakis(beta-hydroxymyristoyl)-D-glucosaminyl-1,6-beta-D-glucosamine 1,4-bisphosphate -> CMP + proton + KDO-lipid IV(A) in the cytosol. 3-deoxy-D-manno-octulosonic acid transferase (EC 2.4.99.12), encoded by Bacteroides_rodentium_JCM_16496__.RAST.CDS.1482 or Bacteroides_rodentium_JCM_16496__.RAST.CDS.1483. MetaNetX MNXR3619.
- Sedoheptulose 7-phosphate <-> D-Glycero-D-manno-heptose 7-phosphate in the cytosol. sedoheptulose 7-phosphate isomerase (reversible) (EC 5.3.1.-), no gene assigned. MetaNetX MNXR19002.
- ATP + D-Glycero-D-manno-heptose 7-phosphate -> ADP + D-Glycero-D-manno-heptose 1,7-bisphosphate + proton in the cytosol. D-glycero-D-manno-heptose 7-phosphate kinase (EC 2.7.1.167, 2.7.7.70), no gene assigned. MetaNetX MNXR58824.
- D-Glycero-D-manno-heptose 1,7-bisphosphate + Water -> D-Glycero-D-manno-heptose 1-phosphate + hydrogenphosphate in the cytosol. D-glycero-D-manno-heptose 1,7-bisphosphate phosphatase (EC 3.1.3.82, 3.1.3.83), no gene assigned. MetaNetX MNXR2786.
- ATP + D-Glycero-D-manno-heptose 1-phosphate + proton -> ADP-D-glycero-D-manno-heptose + Diphosphate in the cytosol. D-glycero-D-manno-hepose 1-phosphate adenyltransferase (EC 2.7.1.167, 2.7.7.70), no gene assigned. MetaNetX MNXR74523.
- ADP-D-glycero-D-manno-heptose -> ADP-L-glycero-D-manno-heptose in the cytosol. ADP-D-glycero-D-manno-heptose epimerase (EC 5.1.3.20), no gene assigned. MetaNetX MNXR74422.
- dTDP-4-dehydro-6-deoxy-L-mannose(2-) + proton + Nicotinamide adenine dinucleotide phosphate - reduced <-> dTDP-L-rhamnose + Nicotinamide adenine dinucleotide phosphate in the cytosol. dTDP-4-dehydrorhamnose reductase, reversible (EC 1.1.1.133), encoded by Bacteroides_rodentium_JCM_16496__.RAST.CDS.3480 or Bacteroides_rodentium_JCM_16496__.RAST.CDS.3857 or Bacteroides_rodentium_JCM_16496__.RAST.CDS.4876 or Bacteroides_rodentium_JCM_16496__.RAST.CDS.2948 or Bacteroides_rodentium_JCM_16496__.RAST.CDS.3856. MetaNetX MNXR69950.
- Water + UDP-3-O-(3-hydroxytetradecanoyl)-N-acetylglucosamine -> Acetate + UDP-3-O-(3-hydroxytetradecanoyl)-D-glucosamine in the cytosol. UDP-3-O-acetylglucosamine deacetylase (EC 3.5.1.108), no gene assigned. MetaNetX MNXR56025.
- (R)-3-Hydroxytetradecanoyl-[acyl-carrier protein] + UDP-3-O-(3-hydroxytetradecanoyl)-D-glucosamine -> acyl carrier protein + proton + UDP-2,3-bis(3-hydroxytetradecanoyl)glucosamine in the cytosol. UDP-3-O-(3-hydroxymyristoyl)glucosamine acyltransferase (EC 2.3.1.191), encoded by Bacteroides_rodentium_JCM_16496__.RAST.CDS.4041. MetaNetX MNXR38093.
- 2,3-Bis(3-hydroxytetradecanoyl)-beta-D-glucosaminyl 1-phosphate + UDP-2,3-bis(3-hydroxytetradecanoyl)glucosamine -> proton + Lipid A Disaccharide + UDP in the cytosol. Lipid A disaccaride synthase (EC 2.4.1.182), encoded by Bacteroides_rodentium_JCM_16496__.RAST.CDS.618 or Bacteroides_rodentium_JCM_16496__.RAST.CDS.617. MetaNetX MNXR55674.
- ATP + Lipid A Disaccharide -> ADP + proton + 2,3,23-Tetrakis(beta-hydroxymyristoyl)-D-glucosaminyl-1,6-beta-D-glucosamine 1,4-bisphosphate in the cytosol. Tetraacyldisaccharide 4kinase (EC 2.7.1.130), encoded by Bacteroides_rodentium_JCM_16496__.RAST.CDS.543. MetaNetX MNXR5010.
- Water + UDP-2,3-bis(3-hydroxytetradecanoyl)glucosamine -> 2 proton + 2,3-Bis(3-hydroxytetradecanoyl)-beta-D-glucosaminyl 1-phosphate + UMP in the cytosol. UDP-sugar hydrolase (EC 3.6.1.45), encoded by Bacteroides_rodentium_JCM_16496__.RAST.CDS.1639. MetaNetX MNXR5314.

Genes: Bacteroides_rodentium_JCM_16496__.RAST.CDS.1483, Bacteroides_rodentium_JCM_16496__.RAST.CDS.1482, Bacteroides_rodentium_JCM_16496__.RAST.CDS.4230, Bacteroides_rodentium_JCM_16496__.RAST.CDS.2930, Bacteroides_rodentium_JCM_16496__.RAST.CDS.3911, Bacteroides_rodentium_JCM_16496__.RAST.CDS.3374, Bacteroides_rodentium_JCM_16496__.RAST.CDS.3375, Bacteroides_rodentium_JCM_16496__.RAST.CDS.618, Bacteroides_rodentium_JCM_16496__.RAST.CDS.617, Bacteroides_rodentium_JCM_16496__.RAST.CDS.3480, Bacteroides_rodentium_JCM_16496__.RAST.CDS.3857, Bacteroides_rodentium_JCM_16496__.RAST.CDS.4876, Bacteroides_rodentium_JCM_16496__.RAST.CDS.2948, Bacteroides_rodentium_JCM_16496__.RAST.CDS.3856, Bacteroides_rodentium_JCM_16496__.RAST.CDS.543, Bacteroides_rodentium_JCM_16496__.RAST.CDS.4041, Bacteroides_rodentium_JCM_16496__.RAST.CDS.1639

Subsystem: Lipopolysaccharide biosynthesis